Lipid IV(A) biosynthesis in Propionispira arboris

Class: Glycolipid biosynthesis. Proteins placed by automatic annotation (unreviewed entries).

Sub-pathway: lipid IV(A) from (3R)-3-hydroxytetradecanoyl-[acyl-carrier-protein] and UDP-N-acetyl-alpha-D-glucosamine
Step 1 of 6: acyl-[acyl-carrier-protein]--UDP-N-acetylglucosamine O-acyltransferase (EC 2.3.1.129). Genes: lpxA (SAMN05660742_101166, A0A1H6TRU4)
  a (3R)-hydroxyacyl-[ACP] + UDP-N-acetyl-alpha-D-glucosamine = a UDP-3-O-[(3R)-3-hydroxyacyl]-N-acetyl-alpha-D-glucosamine + holo-[ACP] [RHEA:67812]
Step 2 of 6: UDP-3-O-acyl-N-acetylglucosamine deacetylase (EC 3.5.1.108). Genes: lpxC (SAMN05660742_101164, A0A1H6TRL7)
  a UDP-3-O-[(3R)-3-hydroxyacyl]-N-acetyl-alpha-D-glucosamine + H2O = a UDP-3-O-[(3R)-3-hydroxyacyl]-alpha-D-glucosamine + acetate [RHEA:67816]
Step 6 of 6: tetraacyldisaccharide 4'-kinase (EC 2.7.1.130). Genes: lpxK (SAMN05660742_101170, A0A1H6TS82)
  a lipid A disaccharide + ATP = a lipid IVA + ADP + H(+) [RHEA:67840]
